Peptidoglycan recycling in Microbacterium saperdae

Class: Cell wall biogenesis. Proteins placed by automatic annotation (unreviewed entries).

Member: anhydro-N-acetylmuramic acid kinase (EC 2.7.1.170). Genes: anmK (FB560_0011, A0A543BI06)
  1,6-anhydro-N-acetyl-beta-muramate + ATP + H2O = N-acetyl-D-muramate 6-phosphate + ADP + H(+) [RHEA:24952]
